O-Antigen Building Blocks Biosynthesis (SMP0508561)

Organism: Escherichia coli O113:H21
Category: Metabolite Pathway / Metabolic
Propagated by homology from SMP0002101

Proteins:
Pgi

Genes in the diagram:
glf, rmlA1, rfbB, rfbC, rfbD, glmS, glmM, glmU, pgi

Compounds and other labels in the diagram:
Acetyl-CoA; Coenzyme A; D-glucosamine 6-phosphate; diphosphate; dTDP-4-dehydro-6-deoxy-D-glucose; dTDP-4-dehydro-β-L-rhamnose; dTDP-6-deoxy-L-mannose; dTDP-D-glucose; Glucosamine-1P; Hydrogen Ion; L-Glutamic acid; L-Glutamine; Lipopolysaccharide; N-Acetyl-glucosamine 1-phosphate; NAD; NADH; NADP; NADPH; TDP-Rhamnose; Thymidine 5'-triphosphate; UDP-D-Galacto-1,4-furanose; UDP-α-D-galactose; Uridine diphosphate-N-acetylglucosamine; Uridine triphosphate; Water; α-D-Glucose 1-phosphate; β-D-fructofuranose 6-phosphate; β-D-Glucose 6-phosphate

Description:
Lipopolysaccharide (LPS) is a major component of outer membrane which is consisted of lipid A-core (oligosaccharide) on both inner and outer region and O-antigen (known as distal repeating unit with four sugars: N-acetylglucosamine, glucose, rhamnose and galactose). O-antigen is part of three domains of LPS, which is attached to lipid A-core; however, O-antigen and lipid A-core are synthesized separately. In this pathway, synthesis of three of O-antigen sugars is demonstrated. UDP-α-D-galactose is converted to UDP-D-Galacto-1,4-furanose by facilitation of UDP-galactopyranose mutase. dTTP glucose-1-phosphate is derivatized to dTDP-rhamnose. Fructose-6-phosphate gains an amino group, incorporates an acetate moiety and then acquires a nucleoside diphosphate resulting in UDP-N-acetyl-D-glucosamine.

References:
PMID 8576037, PMID 11448178, PMID 11573090, PMID 7517391, PMID 9097040, PMID 9278503, PMID 7559340, PMID 7517390, PMID 6395859, PMID 18334534, PMID 7686882, PMID 8244950, PMID 16738553, PMID 8407787, PMID 8083170